Organism: Dichanthelium oligosanthes
Source: PlantRegMap (part 1 of 2)
Method: promoter motif matches that lie in conserved elements or pass the FunTFBS conservation filter

Targets with a functional binding site (FunTFBS) (549):
Do000011.1, Do000016.1, Do000020.1, Do000024.1, Do000025.1, Do000051.1, Do000080.1, Do000134.1, Do000423.1, Do000617.1, Do000658.1, Do000717.1, Do000729.1, Do000736.1, Do000817.1, Do000894.1, Do001026.1, Do001058.1, Do001164.1, Do001167.1, Do001186.1, Do001213.1, Do001275.1, Do001283.1, Do001289.1,
Do001416.1, Do001459.1, Do001485.1, Do001505.1, Do001540.1, Do001563.1, Do001576.1, Do001587.1, Do001624.1, Do001631.1, Do001664.1, Do001719.1, Do001755.1, Do001865.1, Do002228.1, Do002357.1, Do002369.1, Do002429.1, Do002450.1, Do002511.1, Do002551.1, Do002608.1, Do002699.1, Do002740.1, Do002877.1,
Do002909.1, Do002944.1, Do003004.1, Do003128.1, Do003174.1, Do003215.1, Do003367.1, Do003369.1, Do003567.1, Do003615.1, Do003616.1, Do003624.1, Do003645.1, Do003697.1, Do003700.1, Do003764.1, Do003962.1, Do004036.1, Do004136.1, Do004145.1, Do004223.1, Do004244.1, Do004288.1, Do004314.1, Do004340.1,
Do004378.1, Do004433.1, Do004467.1, Do004473.1, Do004766.1, Do004832.1, Do004865.1, Do004894.1, Do004913.1, Do004915.1, Do004942.1, Do004964.1, Do004969.1, Do004993.1, Do005259.1, Do005294.1, Do005390.1, Do005440.1, Do005443.1, Do005454.1, Do005459.1, Do005471.1, Do005482.1, Do005497.1, Do005500.1,
Do005619.1, Do005662.1, Do005671.1, Do005684.1, Do005726.1, Do005779.1, Do005829.1, Do005843.1, Do005910.1, Do005912.1, Do005940.1, Do006023.1, Do006134.1, Do006137.1, Do006159.1, Do006200.1, Do006345.1, Do006359.1, Do006419.1, Do006446.1, Do006467.1, Do006493.1, Do006501.1, Do006535.1, Do006598.1,
Do006654.1, Do006666.1, Do006708.1, Do006754.1, Do006799.1, Do006826.1, Do006856.1, Do006874.1, Do006878.1, Do006915.1, Do006930.1, Do006991.1, Do006998.1, Do007002.1, Do007011.1, Do007038.1, Do007121.1, Do007153.1, Do007168.1, Do007182.1, Do007186.1, Do007301.1, Do007342.1, Do007360.1, Do007395.1,
Do007409.1, Do007454.1, Do007477.1, Do007550.1, Do007792.1, Do007796.1, Do007821.1, Do007859.1, Do007883.1, Do007912.1, Do007949.1, Do008284.1, Do008364.1, Do008524.1, Do008539.1, Do008781.1, Do008897.1, Do008997.1, Do009028.1, Do009100.1, Do009165.1, Do009264.1, Do009335.1, Do009401.1, Do009434.1,
Do009456.1, Do009492.1, Do009600.1, Do009639.1, Do009706.1, Do009777.1, Do009830.1, Do009848.1, Do009896.1, Do009924.1, Do009938.1, Do009955.1, Do010004.1, Do010047.1, Do010129.1, Do010137.1, Do010216.1, Do010230.1, Do010241.1, Do010243.1, Do010346.1, Do010349.1, Do010446.1, Do010492.1, Do010497.1,
Do010520.1, Do010589.1, Do010592.1, Do010612.1, Do010643.1, Do010659.1, Do010665.1, Do010678.1, Do010804.1, Do010820.1, Do010826.1, Do010898.1, Do010941.1, Do010975.1, Do011046.1, Do011081.1, Do011099.1, Do011182.1, Do011232.1, Do011239.1, Do011255.1, Do011325.1, Do011329.1, Do011338.1, Do011341.1,
Do011346.1, Do011452.1, Do011520.1, Do011538.1, Do011546.1, Do011562.1, Do011573.1, Do011687.1, Do011692.1, Do011703.1, Do011723.1, Do011738.1, Do011752.1, Do011795.1, Do011834.1, Do011894.1, Do011896.1, Do011937.1, Do011957.1, Do011999.1, Do012048.1, Do012100.1, Do012101.1, Do012105.1, Do012162.1,
Do012167.1, Do012288.1, Do012373.1, Do012408.1, Do012409.1, Do012412.1, Do012467.1, Do012503.1, Do012586.1, Do012624.1, Do012704.1, Do012722.1, Do012736.1, Do012824.1, Do012913.1, Do012933.1, Do012989.1, Do013019.1, Do013106.1, Do013135.1, Do013158.1, Do013172.1, Do013221.1, Do013272.1, Do013304.1,
Do013314.1, Do013421.1, Do013461.1, Do013462.1, Do013467.1, Do013568.1, Do013582.1, Do013597.1, Do013786.1, Do013920.1, Do013968.1, Do013990.1, Do014025.1, Do014104.1, Do014119.1, Do014154.1, Do014196.1, Do014198.1, Do014208.1, Do014230.1, Do014285.1, Do014290.1, Do014326.1, Do014387.1, Do014478.1,
Do014532.1, Do014607.1, Do014628.1, Do014652.1, Do014761.1, Do014867.1, Do014874.1, Do014891.1, Do014944.1, Do014955.1, Do014958.1, Do014964.1, Do014972.1, Do014994.1, Do015094.1, Do015096.1, Do015167.1, Do015211.1, Do015389.1, Do015408.1, Do015409.1, Do015485.1, Do015562.1, Do015690.1, Do015691.1,
Do015736.1, Do015806.1, Do015874.1, Do015932.1, Do015997.1, Do015999.1, Do016009.1, Do016115.1, Do016228.1, Do016288.1, Do016359.1, Do016370.1, Do016441.1, Do016477.1, Do016487.1, Do016518.1, Do016598.1, Do016609.1, Do016747.1, Do016810.1, Do016817.1, Do016904.1, Do016935.1, Do017019.1, Do017125.1,
Do017152.1, Do017154.1, Do017231.1, Do017233.1, Do017293.1, Do017322.1, Do017372.1, Do017432.1, Do017608.1, Do017632.1, Do017648.1, Do017650.1, Do017651.1, Do017672.1, Do017683.1, Do017910.1, Do017936.1, Do018010.1, Do018064.1, Do018085.1, Do018095.1, Do018096.1, Do018097.1, Do018120.1, Do018152.1,
Do018162.1, Do018163.1, Do018168.1, Do018170.1, Do018214.1, Do018274.1, Do018282.1, Do018354.1, Do018355.1, Do018428.1, Do018475.1, Do018481.1, Do018529.1, Do018589.1, Do018594.1, Do018619.1, Do018639.1, Do018650.1, Do018678.1, Do018737.1, Do018753.1, Do018757.1, Do018771.1, Do018801.1, Do018952.1,
Do018987.1, Do019022.1, Do019153.1, Do019182.1, Do019262.1, Do019294.1, Do019399.1, Do019410.1, Do019424.1, Do019479.1, Do019515.1, Do019614.1, Do019754.1, Do019889.1, Do019902.1, Do019989.1, Do019990.1, Do020113.1, Do020153.1, Do020163.1, Do020178.1, Do020376.1, Do020380.1, Do020418.1, Do020419.1,
Do020513.1, Do020782.1, Do020800.1, Do020859.1, Do020995.1, Do021130.1, Do021175.1, Do021181.1, Do021245.1, Do021280.1, Do021314.1, Do021323.1, Do021362.1, Do021403.1, Do021420.1, Do021465.1, Do021506.1, Do021539.1, Do021559.1, Do021590.1, Do021609.1, Do021800.1, Do021864.1, Do021949.1, Do021966.1,
Do022051.1, Do022080.1, Do022113.1, Do022187.1, Do022250.1, Do022261.1, Do022287.1, Do022348.1, Do022385.1, Do022392.1, Do022405.1, Do022409.1, Do022584.1, Do022651.1, Do022681.1, Do022925.1, Do023253.1, Do023293.1, Do023317.1, Do023382.1, Do023503.1, Do023504.1, Do023626.1, Do023697.1, Do023772.1,
Do024108.1, Do024185.1, Do024208.1, Do024232.1, Do024237.1, Do024256.1, Do024347.1, Do024433.1, Do024473.1, Do024609.1, Do024720.1, Do024775.1, Do024794.1, Do024855.1, Do024948.1, Do025145.1, Do025217.1, Do025227.1, Do025247.1, Do025371.1, Do025372.1, Do025433.1, Do025585.1, Do025589.1, Do025598.1,
Do025602.1, Do025708.1, Do025713.1, Do025768.1, Do025773.1, Do025774.1, Do025812.1, Do025853.1, Do025901.1, Do025926.1, Do025986.1, Do026116.1, Do026129.1, Do026222.1, Do026234.1, Do026256.1, Do026329.1, Do026426.1, Do026488.1, Do026740.1, Do026829.1, Do026956.1, Do026962.1, Do026995.1, Do027315.1,
Do027456.1, Do027484.1, Do027686.1, Do027697.1, Do027807.1, Do027832.1, Do028119.1, Do028365.1, Do028366.1, Do028416.1, Do028417.1, Do028471.1, Do028887.1, Do028890.1, Do028909.1, Do029035.1, Do029091.1, Do029200.1, Do029273.1, Do029304.1, Do029390.1, Do029632.1, Do029747.1, Do029964.1

Targets with a motif in a conserved element (2300):
Do001923.1, Do013136.1, Do008315.1, Do006237.1, Do009549.1, Do014932.1, Do026209.1, Do000684.1, Do020617.1, Do025872.1, Do015570.1, Do000357.1, Do026940.1, Do003776.1, Do008992.1, Do019609.1, Do028539.1, Do006393.1, Do007026.1, Do011815.1, Do028548.1, Do003900.1, Do006498.1, Do002263.1, Do010191.1,
Do020647.1, Do024192.1, Do016254.1, Do018377.1, Do009657.1, Do018378.1, Do007774.1, Do003386.1, Do007800.1, Do000252.1, Do019455.1, Do013520.1, Do011281.1, Do020851.1, Do004819.1, Do007783.1, Do015778.1, Do022017.1, Do027548.1, Do017188.1, Do027368.1, Do003999.1, Do006801.1, Do012173.1, Do000054.1,
Do009592.1, Do002915.1, Do019370.1, Do008719.1, Do020543.1, Do009628.1, Do004619.1, Do011619.1, Do014127.1, Do020148.1, Do020544.1, Do021515.1, Do014657.1, Do011292.1, Do011186.1, Do019841.1, Do012484.1, Do018671.1, Do013717.1, Do024011.1, Do009914.1, Do016886.1, Do007404.1, Do027377.1, Do015175.1,
Do011468.1, Do011254.1, Do006379.1, Do013014.1, Do018292.1, Do003349.1, Do012942.1, Do004218.1, Do016610.1, Do014484.1, Do012549.1, Do000071.1, Do014903.1, Do010341.1, Do010104.1, Do008246.1, Do022955.1, Do001848.1, Do020909.1, Do019863.1, Do027259.1, Do001780.1, Do013170.1, Do014023.1, Do014276.1,
Do027103.1, Do007678.1, Do011427.1, Do020035.1, Do001640.1, Do003425.1, Do021890.1, Do003496.1, Do008012.1, Do029576.1, Do016944.1, Do011892.1, Do028282.1, Do015367.1, Do007587.1, Do014973.1, Do005090.1, Do007757.1, Do020759.1, Do014067.1, Do000924.1, Do025307.1, Do013673.1, Do021970.1, Do020733.1,
Do019385.1, Do001613.1, Do007118.1, Do019687.1, Do019650.1, Do014738.1, Do002475.1, Do012544.1, Do006195.1, Do020667.1, Do009565.1, Do006633.1, Do004800.1, Do025586.1, Do002342.1, Do002400.1, Do002430.1, Do013018.1, Do019553.1, Do004085.1, Do016617.1, Do020368.1, Do027022.1, Do021136.1, Do003910.1,
Do005209.1, Do013140.1, Do010777.1, Do010310.1, Do011979.1, Do019851.1, Do008505.1, Do027496.1, Do007734.1, Do015378.1, Do001754.1, Do002513.1, Do001661.1, Do003114.1, Do016285.1, Do026396.1, Do003705.1, Do009256.1, Do007624.1, Do017366.1, Do022130.1, Do018492.1, Do023680.1, Do013473.1, Do011856.1,
Do006217.1, Do006781.1, Do009746.1, Do001484.1, Do016003.1, Do027285.1, Do006157.1, Do015415.1, Do017871.1, Do007509.1, Do003807.1, Do019439.1, Do004658.1, Do004880.1, Do008058.1, Do006118.1, Do024740.1, Do025968.1, Do004592.1, Do011134.1, Do023289.1, Do011337.1, Do015439.1, Do005720.1, Do013788.1,
Do006153.1, Do026014.1, Do017721.1, Do023247.1, Do003543.1, Do013857.1, Do018815.1, Do017105.1, Do014307.1, Do019197.1, Do008624.1, Do018633.1, Do017260.1, Do026238.1, Do002157.1, Do018870.1, Do006285.1, Do028932.1, Do012656.1, Do026705.1, Do011721.1, Do003320.1, Do010699.1, Do001822.1, Do005687.1,
Do006995.1, Do001776.1, Do013453.1, Do009603.1, Do007811.1, Do015597.1, Do001480.1, Do023334.1, Do014928.1, Do001818.1, Do019965.1, Do024618.1, Do012630.1, Do004501.1, Do025332.1, Do018331.1, Do026315.1, Do010233.1, Do027146.1, Do002131.1, Do012847.1, Do019500.1, Do016403.1, Do012735.1, Do028464.1,
Do016430.1, Do018224.1, Do020093.1, Do008131.1, Do018118.1, Do018393.1, Do010065.1, Do021903.1, Do000909.1, Do019546.1, Do012960.1, Do016969.1, Do010852.1, Do018788.1, Do010927.1, Do018872.1, Do015447.1, Do011180.1, Do003932.1, Do014767.1, Do010285.1, Do003383.1, Do019453.1, Do006611.1, Do022023.1,
Do013701.1, Do019298.1, Do018249.1, Do014736.1, Do023533.1, Do026093.1, Do021985.1, Do019704.1, Do007649.1, Do020511.1, Do007158.1, Do023083.1, Do027354.1, Do018738.1, Do005031.1, Do015852.1, Do001098.1, Do016377.1, Do000266.1, Do016419.1, Do020494.1, Do019135.1, Do007085.1, Do014754.1, Do005267.1,
Do014131.1, Do022038.1, Do016940.1, Do001315.1, Do015042.1, Do003687.1, Do001462.1, Do013475.1, Do009625.1, Do023292.1, Do020111.1, Do026634.1, Do021183.1, Do023809.1, Do011431.1, Do025648.1, Do008674.1, Do005233.1, Do021521.1, Do004446.1, Do011375.1, Do017096.1, Do018084.1, Do018297.1, Do002192.1,
Do004743.1, Do006270.1, Do010831.1, Do014645.1, Do021214.1, Do014822.1, Do025643.1, Do001113.1, Do018207.1, Do002155.1, Do018546.1, Do029354.1, Do017827.1, Do003033.1, Do014676.1, Do010991.1, Do003657.1, Do003937.1, Do018112.1, Do021761.1, Do015508.1, Do024292.1, Do015917.1, Do019567.1, Do002502.1,
Do026453.1, Do023553.1, Do019096.1, Do005691.1, Do005417.1, Do019709.1, Do003954.1, Do017948.1, Do023191.1, Do021430.1, Do028431.1, Do024027.1, Do018318.1, Do025024.1, Do001747.1, Do006079.1, Do009222.1, Do015400.1, Do002422.1, Do001840.1, Do017271.1, Do017129.1, Do018843.1, Do015232.1, Do009484.1,
Do016225.1, Do024478.1, Do000127.1, Do023241.1, Do007070.1, Do010634.1, Do010147.1, Do005678.1, Do010809.1, Do023320.1, Do027926.1, Do000575.1, Do013602.1, Do025005.1, Do027614.1, Do001550.1, Do013886.1, Do019158.1, Do017591.1, Do005853.1, Do003739.1, Do000878.1, Do015673.1, Do026180.1, Do005327.1,
Do023249.1, Do003394.1, Do025781.1, Do023656.1, Do011509.1, Do009485.1, Do007710.1, Do000701.1, Do008386.1, Do000463.1, Do020810.1, Do007789.1, Do028513.1, Do016134.1, Do028514.1, Do001065.1, Do015065.1, Do005421.1, Do025716.1, Do019014.1, Do003193.1, Do003896.1, Do019196.1, Do007870.1, Do001157.1,
Do024360.1, Do014282.1, Do001670.1, Do002164.1, Do024700.1, Do020161.1, Do023614.1, Do008986.1, Do027491.1, Do000643.1, Do015231.1, Do009651.1, Do013940.1, Do021721.1, Do006755.1, Do000635.1, Do014195.1, Do023961.1, Do012261.1, Do006316.1, Do017313.1, Do014717.1, Do014157.1, Do020933.1, Do014669.1,
Do002753.1, Do001709.1, Do005698.1, Do020541.1, Do001738.1, Do000482.1, Do011879.1, Do006539.1, Do005275.1, Do018746.1, Do005546.1, Do011335.1, Do017866.1, Do009776.1, Do003403.1, Do028973.1, Do006235.1, Do014466.1, Do020630.1, Do009163.1, Do019147.1, Do016429.1, Do004833.1, Do024243.1, Do002664.1,
Do014827.1, Do000615.1, Do001974.1, Do022102.1, Do015287.1, Do018741.1, Do001467.1, Do016641.1, Do009766.1, Do011410.1, Do022990.1, Do008778.1, Do002618.1, Do000196.1, Do024676.1, Do009814.1, Do014753.1, Do010046.1, Do005448.1, Do024732.1, Do018903.1, Do005834.1, Do022811.1, Do008375.1, Do010728.1,
Do015710.1, Do026114.1, Do016871.1, Do025951.1, Do002533.1, Do024978.1, Do020865.1, Do004506.1, Do010390.1, Do003855.1, Do023810.1, Do002983.1, Do000347.1, Do029256.1, Do007231.1, Do005633.1, Do007973.1, Do003669.1, Do004972.1, Do001942.1, Do013217.1, Do015505.1, Do025822.1, Do008771.1, Do002713.1,
Do016203.1, Do020170.1, Do001463.1, Do018823.1, Do009874.1, Do015586.1, Do008453.1, Do019342.1, Do018440.1, Do016216.1, Do003046.1, Do018044.1, Do005412.1, Do004317.1, Do003238.1, Do028798.1, Do010700.1, Do015516.1, Do024385.1, Do003601.1, Do029056.1, Do003617.1, Do028395.1, Do018830.1, Do016175.1,
Do023080.1, Do019801.1, Do012991.1, Do000815.1, Do000156.1, Do001734.1, Do027194.1, Do017828.1, Do024845.1, Do010909.1, Do011623.1, Do025770.1, Do015009.1, Do005876.1, Do020481.1, Do021567.1, Do001030.1, Do012284.1, Do010950.1, Do005556.1, Do003379.1, Do001542.1, Do003459.1, Do008645.1, Do012116.1,
Do024425.1, Do011531.1, Do028043.1, Do012558.1, Do016084.1, Do014661.1, Do000955.1, Do023943.1, Do003357.1, Do005721.1, Do002523.1, Do001686.1, Do029761.1, Do016545.1, Do024418.1, Do001831.1, Do006910.1, Do024910.1, Do010579.1, Do004625.1, Do015837.1, Do012617.1, Do013992.1, Do001619.1, Do014441.1,
Do024239.1, Do017558.1, Do006202.1, Do008358.1, Do004280.1, Do023224.1, Do016620.1, Do001924.1, Do023038.1, Do019503.1, Do017303.1, Do025376.1, Do000161.1, Do011458.1, Do003060.1, Do010268.1, Do009424.1, Do012990.1, Do003299.1, Do013843.1, Do024063.1, Do011884.1, Do022637.1, Do007684.1, Do001379.1,
Do019860.1, Do019263.1, Do006717.1, Do003494.1, Do026557.1, Do003986.1, Do015194.1, Do014065.1, Do000373.1, Do014640.1, Do015670.1, Do011504.1, Do015456.1, Do001069.1, Do012138.1, Do010770.1, Do003292.1, Do006080.1, Do006413.1, Do007864.1, Do006524.1, Do023922.1, Do020823.1, Do028194.1, Do006209.1,
Do014237.1, Do013006.1, Do014870.1, Do005981.1, Do005059.1, Do029167.1, Do010142.1, Do025964.1, Do014802.1, Do004780.1, Do014216.1, Do000936.1, Do005558.1, Do009065.1, Do010946.1, Do012672.1, Do019832.1, Do008713.1, Do003957.1, Do019482.1, Do020693.1, Do025905.1, Do004736.1, Do025685.1, Do018993.1,
Do012434.1, Do019221.1, Do000480.1, Do019024.1, Do011709.1, Do011358.1, Do015350.1, Do012762.1, Do002893.1, Do012289.1, Do014686.1, Do013828.1, Do005681.1, Do002212.1, Do014712.1, Do023590.1, Do017402.1, Do026299.1, Do004018.1, Do023240.1, Do011904.1, Do010393.1, Do011510.1, Do022709.1, Do016282.1,
Do012307.1, Do017320.1, Do011921.1, Do019700.1, Do020168.1, Do016665.1, Do001269.1, Do005486.1, Do003867.1, Do014581.1, Do003203.1, Do013144.1, Do003827.1, Do020917.1, Do003590.1, Do028088.1, Do004662.1, Do020644.1, Do007246.1, Do000566.1, Do015097.1, Do008549.1, Do004131.1, Do008625.1, Do018200.1,
Do000923.1, Do005550.1, Do000338.1, Do024164.1, Do010375.1, Do013935.1, Do004831.1, Do010286.1, Do000034.1, Do008921.1, Do011588.1, Do003050.1, Do021730.1, Do006215.1, Do016681.1, Do026271.1, Do001675.1, Do002645.1, Do022827.1, Do013214.1, Do024335.1, Do000469.1, Do018743.1, Do010153.1, Do025821.1,
Do012857.1, Do023663.1, Do007604.1, Do008665.1, Do002426.1, Do022491.1, Do027825.1, Do016559.1, Do010236.1, Do005167.1, Do020105.1, Do008780.1, Do003924.1, Do000232.1, Do011176.1, Do021687.1, Do021722.1, Do000886.1, Do019885.1, Do003535.1, Do027905.1, Do025097.1, Do028013.1, Do002721.1, Do010437.1,
Do005103.1, Do008049.1, Do022439.1, Do001109.1, Do009728.1, Do000860.1, Do028765.1, Do014136.1, Do021950.1, Do008779.1, Do017690.1, Do004057.1, Do009462.1, Do025198.1, Do014112.1, Do019309.1, Do023667.1, Do015854.1, Do004406.1, Do011547.1, Do026785.1, Do004400.1, Do005378.1, Do023017.1, Do000113.1,
Do010106.1, Do020885.1, Do027217.1, Do027222.1, Do001458.1, Do004851.1, Do008166.1, Do028418.1, Do018021.1, Do003841.1, Do015839.1, Do028675.1, Do017718.1, Do008544.1, Do023600.1, Do010626.1, Do016037.1, Do023771.1, Do012792.1, Do007103.1, Do020943.1, Do021787.1, Do002151.1, Do017230.1, Do019277.1,
Do021508.1, Do023180.1, Do026065.1, Do002818.1, Do003070.1, Do007207.1, Do014057.1, Do012745.1, Do015226.1, Do010781.1, Do022567.1, Do007193.1, Do014931.1, Do013390.1, Do025368.1, Do019670.1, Do000149.1, Do021765.1, Do022626.1, Do004620.1, Do023754.1, Do006669.1, Do002755.1, Do005625.1, Do007058.1,
Do000526.1, Do004769.1, Do006988.1, Do001871.1, Do015324.1, Do020402.1, Do023370.1, Do004830.1, Do005272.1, Do022394.1, Do007389.1, Do018409.1, Do017609.1, Do004008.1, Do002570.1, Do002424.1, Do008834.1, Do019686.1, Do015579.1, Do010935.1, Do019807.1, Do012827.1, Do015072.1, Do009711.1, Do018932.1

Regulon: Do023632.1 targets
